EMBL GEMs Brachybacterium phenoliresistens W13A50, a genome-scale metabolic model of Brachybacterium phenoliresistens W13A50: subsystems with one or two reactions
The model file names no subsystems; reactions are grouped by the subsystem or pathway that their identifiers have in BiGG, VMH, KEGG or MetaCyc, so a group may be only a fragment of its pathway.

Aromatic Acid Breakdown
1. HPA permease (3HOXPACt2pp)
   H+ [periplasm] + 3 Hydroxyphenylacetic acid [periplasm] => H+ [cytosol] + 3 Hydroxyphenylacetic acid [cytosol]
   Genes: WP_038370880.1 or WP_051486977.1
2. HPA monooxygenase (3HPAOX), EC 1.14.14.9
   H+ + NADH + O2 + 3 Hydroxyphenylacetic acid => H2O + NAD+ + 3-4-Dihydroxyphenylacetate  (cytosol)

Benzoate degradation
1. 3-oxoadipyl-CoA thiolase (3OXCOAT), EC 2.3.1.174
   CoA + 3-Oxoadipyl-CoA => Acetyl-CoA + Succinyl-CoA  (cytosol)
   Genes: WP_038373446.1

Urea cycle and metabolism of amino groups
1. 4-Aminobutyraldehyde:NAD+ oxidoreductase (4ABUTD), EC 1.2.1.3
   4-Aminobutanal + H2O + NADP+ => 4-Aminobutanoate + 2 H+ + NADPH  (cytosol)
   Genes: WP_038374216.1

Tyrosine metabolism
1. 4 carboxy 2 hydroxymuconate 6 semialdehyde dehydrogenase (4C2HM6SADH), EC 1.2.1.60
   H2O + NAD+ + 2-Hydroxy-5-carboxymethylmuconate-Semialdehyde => 2 H+ + NADH + 5-Carboxymethyl-2-hydroxymuconate  (cytosol)
2. 2-hydroxyhepta-2,4-diene-1,7-dioate isomerase (HHDDI)
   2-Hydroxyhepta-2-4-dienedioate <=> 2-Oxohept-3-ene-1,7-dioate  (cytosol)
   Genes: WP_038373911.1

Aminosugars metabolism
1. Phosphoacetylglucosamine mutase (ACGAMPM), EC 5.4.2.3
   N-Acetyl-D-glucosamine 6-phosphate <=> N-Acetyl-D-glucosamine 1-phosphate  (cytosol)
   Genes: WP_038371384.1

Vitamins and Cofactor Biosynthesis
1. Acyl Carrier Protein Synthase (ACPS), EC 3.6.1.-
   CoA + H2O => 2 H+ + Pantetheine 4'-phosphate + Adenosine 3',5'-bisphosphate  (cytosol)
   Genes: WP_051487014.1
2. Phosphopantothenate-cysteine ligase (PPNCL), EC 6.3.2.5
   D-4'-Phosphopantothenate + CTP + L-Cysteine => N-((R)-4-Phosphopantothenoyl)-L-cysteine + CDP + H+ + Phosphate  (cytosol)
   Genes: WP_038370292.1

Propanoate metabolism
1. Acetyl-CoA synthase (propionate) (ACS2), EC 6.2.1.17
   ATP + CoA + Propionate (n-C3:0) => AMP + Propanoyl-CoA + Diphosphate  (cytosol)
   Genes: WP_038373270.1
2. (S)-Methylmalonate semialdehyde:NAD+ oxidoreductase (CoA-propanoylating) (MMTSAO), EC 1.2.1.27
   CoA + NAD+ + (S)-Methylmalonate semialdehyde => CO2 + NADH + Propanoyl-CoA  (cytosol)
   Genes: WP_038373476.1

Nucleotides
1. Adenylate kinase (d form) (ADKd)
   DAMP + DATP <=> 2 DADP  (cytosol)
   Genes: WP_038371358.1
2. Sulfate adenylyltransferase (SADT), EC 2.7.7.4
   ATP + H+ + Sulfate => Adenosine 5'-phosphosulfate + Diphosphate  (cytosol)
   Genes: WP_038369985.1 and WP_051486338.1

Coenzymes and prosthetic groups
1. 4 amino 5 hydroxymethyl 2 methylpyrimidine synthetase (AHMMPS_1)
   5-amino-1-(5-phospho-D-ribosyl)imidazole + H2O => 4-Amino-5-hydroxymethyl-2-methylpyrimidine + Glycolaldehyde + 0.5 O2 + Phosphate  (cytosol)
2. Biotin synthase (BTS_1), EC 2.8.1.6
   Dethiobiotin + 2 Sulfur => Biotin + H+ + Hydrogen sulfide  (cytosol)
   Genes: WP_038372181.1

IMP Biosynthesis
1. Phosphoribosylaminoimidazole carboxylase (AIRCr), EC 4.1.1.21
   5-amino-1-(5-phospho-D-ribosyl)imidazole + CO2 <=> 5-amino-1-(5-phospho-D-ribosyl)imidazole-4-carboxylate + H+  (cytosol)
   Genes: (WP_038372838.1 and WP_051486882.1) or (WP_038372868.1 and WP_051486882.1)

Ubiquinone Biosynthesis
1. S-adenosylmethione:2-demthylmenaquinone methyltransferase (menaquinone 8) (AMMQT8)
   2-Demethylmenaquinone 8 + S-Adenosyl-L-methionine + H+ => S-Adenosyl-L-homocysteine + Menaquinol 8  (cytosol)
   Genes: WP_038373144.1

Butanoate metabolism
1. R R  butanediol dehydrogenase (BTDD_RR), EC 1.1.1.4
   NAD+ + R R 2 3 Butanediol <=> H+ + NADH + R Acetoin  (cytosol)
   Genes: WP_051486542.1
2. HCO3 equilibration reaction (HCO3E), EC 4.2.1.1
   CO2 + H2O <=> H+ + Bicarbonate  (cytosol)
   Genes: WP_038371301.1 (can also be spontaneous)

Other Amino Acid Metabolism
1. Choline dehydrogenase (CHOLD), EC 1.1.1.1
   Choline + NAD+ => Betaine aldehyde + H+ + NADH  (cytosol)
   Genes: WP_038371747.1
2. D amino acid oxidase (DALAOX), EC 1.4.3.3
   D-Alanine + H2O + O2 => Hydrogen peroxide + Ammonium + Pyruvate  (cytosol)
   Genes: WP_038373504.1

Alternate Carbon and Nitrogen source, Amines and Polyamines Metabolism
1. CHOLINE-SULFATASE-RXN (CHOLSH), EC 3.1.6.6
   H2O + Choline sulfate => Choline + H+ + Sulfate  (cytosol)
   Genes: WP_038372706.1

Folate biosynthesis
1. Dihydroneopterin aldolase (DHNPA_1)
   Dihydroneopterin => Glycolaldehyde + 2 Amino 4 hydroxy 6 hydroxymethyl 7 8 dihydropteridine  (cytosol)
   Genes: WP_051486946.1

UTP/CTP de novo Synthesis
1. DHORD3, EC 1.3.3.1
   (S)-Dihydroorotate + Menaquinone 6 <=> Orotate + Menaquinol 6  (cytosol)
   Genes: WP_038370508.1

Phenylacetyl-CoA pathway
1. 1,2-Dihydroxy-1,2-dihydrophenylacetyl-CoA Hydratase/Isomerase/Ketothiolase complex (DHPACCOAHIT)
   CoA + 2 H2O + 1,2-Dihydroxy-1,2-dihydrophenylacetyl-CoA => (3S)-3-Hydroxyadipyl-CoA + Acetyl-CoA + H+ + H2  (cytosol)

Riboflavin metabolism
1. GTP cyclohydrolase II (GTPCII)
   GTP + 3 H2O => Formate + 2 H+ + Diphosphate + 2 5 Diamino 6 hydroxy 4 5 phosphoribosylamino pyrimidine  (cytosol)
   Genes: WP_051487038.1
2. Diaminohydroxyphosphoribosylaminopyrimidine deaminase (DHPPDA)
   H+ + H2O + 2 5 Diamino 6 hydroxy 4 5 phosphoribosylamino pyrimidine => 5-Amino-6-(5'-phosphoribosylamino)uracil + Ammonium  (cytosol)
   Genes: WP_051487039.1

Valine, leucine and isoleucine degradation
1. 3-hydroxyacyl-CoA dehydratase (3-hydroxyisobutyryl-CoA) (mitochondria) (ECOAH12), EC 4.2.1.17
   H2O + 2-Methylprop-2-enoyl-CoA => (S)-3-Hydroxyisobutyryl-CoA  (cytosol)

Cellulose Metabolism
1. Endoglucanase (beta-1,4 glc) (extracellular) (EGLUCe)
   124 H2O + Celluose (n=500 repeating units, beta-1,4 glc) => 125 Cellulose (n=4 repeating units)  (extracellular space)
   Genes: WP_051486686.1

One carbon pool by folate
1. Glycine cleavage complex (GCCb), EC 2.1.2.10
   5,6,7,8-Tetrahydrofolate + S Aminomethyldihydrolipoylprotein => 5,10-Methylenetetrahydrofolate + Ammonium + Dihydrolipolprotein  (cytosol)
   Genes: WP_038374133.1 or (WP_038374131.1 and WP_038374133.1)

Glutamate metabolism
1. Glutamate dehydrogenase (NADP) (GLUDy), EC 1.4.1.4
   L-Glutamate + H2O + NADP+ <=> 2-Oxoglutarate + H+ + NADPH + Ammonium  (cytosol)
   Genes: WP_038372692.1
2. Glutamate synthase (NADPH) (GLUSy), EC 1.4.1.13
   2-Oxoglutarate + L-Glutamine + H+ + NADPH => 2 L-Glutamate + NADP+  (cytosol)
   Genes: WP_038370281.1 and WP_038370283.1

Glycine, serine, alanine, and threonine metabolism
1. Glycine C acetyltransferase  irreversible (GLYATi), EC 2.3.1.37
   L-2-Amino-3-oxobutanoate + CoA => Acetyl-CoA + Glycine  (cytosol)
   Genes: WP_038372922.1
2. HSDx, EC 1.1.1.3
   L-Homoserine + NAD+ <=> L-Aspartate 4-semialdehyde + H+ + NADH  (cytosol)
   Genes: WP_051486328.1

Glyoxylate Metabolism
1. Glycerate kinase (GLYCK), EC 2.7.1.31
   ATP + (R)-Glycerate => 3-Phospho-D-glycerate + ADP + H+  (cytosol)
   Genes: WP_038372911.1
2. Glycolate dehydrogenase (NAD) (GLYCLTDx), EC 1.1.1.79
   Glyoxylate + H+ + NADH => Glycolate + NAD+  (cytosol)
   Genes: WP_038374773.1

Calvin cycle/Pentose phosphate pathway
1. Glyoxalase I; Ni-dependent (GLYOX_1), EC 4.4.1.5
   (R)-S-Lactoylglutathione <=> Reduced glutathione + Methylglyoxal  (cytosol)

Purine metabolism
1. Gnnuc (GNNUC), EC 3.2.2.8
   Guanosine + H2O => Guanine + D-Ribose  (cytosol)
   Genes: WP_038370751.1
2. Nucleoside diphosphate kinase  ATPIDP (NDPK9), EC 2.7.4.6
   ATP + IDP => ADP + ITP  (cytosol)
   Genes: WP_038372415.1

Glutathione metabolism
1. Glutathione peridoxase (GTHPi), EC 1.11.1.9
   2 Reduced glutathione + Hydrogen peroxide => Oxidized glutathione + 2 H2O  (cytosol)
   Genes: WP_038371784.1 or WP_051486757.1

Channel-type facilitator
1. Potassium transport out via proton antiport (Kt3r)
   Potassium [cytosol] + H+ [extracellular space] => H+ [cytosol] + Potassium [extracellular space]
   Genes: WP_038372289.1 or WP_051486797.1 or WP_051486798.1

Laminarine Metabolism
1. Laminaribiase (LMN2)
   H2O + Laminaribiose => 2 D-Glucose  (cytosol)
   Genes: WP_038373364.1 or WP_038373903.1

Inositol phosphate metabolism
1. Myo Inositol 1 phosphate synthase (MI1PS), EC 5.5.1.4
   D-Glucose 6-phosphate => 1D-myo-Inositol 1-phosphate  (cytosol)

1 2 Propanediol Catabolism
1. Methylmalonate-semialdehyde dehydrogenase (propanol) (MMSAD2), EC 1.2.1.87
   CoA + NAD+ + Propanal <=> H+ + NADH + Propanoyl-CoA  (cytosol)

Inositol Metabolism
1. Methylmalonate-semialdehyde dehydrogenase (malonic semialdehyde) (MMSAD3), EC 1.2.1.27
   CoA + Malonate semialdehyde + NAD+ => Acetyl-CoA + CO2 + NADH  (cytosol)
   Genes: WP_038373476.1

Sugar Metabolism
1. MOTS
   Maltoheptaose => Maltooligosyltrehalose  (cytosol)
   Genes: WP_051486438.1
2. MOTH
   H2O + Maltooligosyltrehalose => Maltopentaose + Trehalose  (cytosol)
   Genes: WP_051486439.1

Membrane bioenergetics
1. NADH dehydrogenase  Menaquinone 7  no proton (NADH4)
   H+ + NADH + Menaquinone 7 => NAD+ + Menaquinol 7  (cytosol)
   Genes: WP_038373148.1
2. Nitrate reductase (NTR3B)
   2 H+ [cytosol] + Nitrate [cytosol] + Menaquinol 7 [cytosol] => H2O [cytosol] + Nitrite [cytosol] + 2 H+ [extracellular space] + Menaquinone 7 [cytosol]
   Genes: WP_038372336.1 and WP_051486811.1

Nicotinate and nicotinamide metabolism
1. NAPRTase (NAPRT), EC 2.4.2.11
   H+ + Nicotinate + 5-Phospho-alpha-D-ribose 1-diphosphate => Nicotinate D-ribonucleotide + Diphosphate  (cytosol)
   Genes: WP_038372931.1

Other
1. Ammomnium proton dissociation (NH3c)
   H+ + Ammonia <=> Ammonium  (cytosol)
   Genes: none (spontaneous)

Biomass and maintenance functions
1. Nucleoside-triphosphatase (ATP) (NTP1), EC 3.6.4.9
   ATP + H2O => ADP + H+ + Phosphate  (cytosol)
   Genes: WP_038370177.1 or WP_038374156.1 or WP_038374433.1
2. ATP maintenance requirement (ATPM), EC 3.6.1.15, 3.6.1.3, 3.6.1.5
   ATP + H2O => ADP + H+ + Phosphate  (cytosol)
   Genes: none (spontaneous)

Photorespiration/Glyoxylate Degredation
1. Oxalate decarboxylase (OXADC), EC 4.1.1.2
   H+ + Oxalate => CO2 + Formate  (cytosol)

Gluconeogenesis
1. Pyruvate dehydrogenase (lipoamide) (PDHa), EC 1.2.4.1
   H+ + Pyruvate + Lipoamide => CO2 + S-Acetyldihydrolipoamide  (cytosol)
   Genes: WP_038373687.1 and WP_084148591.1
2. Pyruvate dehydrogenase (dihydrolipoamide) reversible (PDHbr), EC 2.3.1.12
   CoA + S-Acetyldihydrolipoamide <=> Acetyl-CoA + Dihydrolipoamide  (cytosol)
   Genes: WP_038373345.1

Phenylalanine metabolism
1. Phenylacetyl-CoA oxygenase/reductase (PHACOAOR)
   H2 + O2 + Phenylacetyl-CoA => 1,2-Dihydroxy-1,2-dihydrophenylacetyl-CoA  (cytosol)

Respiration
1. Polyphosphate kinase (PPK2r)
   ATP + Diphosphate => ADP + Inorganic triphosphate  (cytosol)
   Genes: WP_038370788.1
2. Polyphosphate kinase (PPKr)
   ATP + Phosphate => ADP + Diphosphate  (cytosol)
   Genes: WP_038370788.1

CoA Biosynthesis
1. 4'-Phosphopantothenate:L-cysteine ligase (PPNCL3), EC 6.3.2.5
   D-4'-Phosphopantothenate + ATP + L-Cysteine => N-((R)-4-Phosphopantothenoyl)-L-cysteine + AMP + H+ + Diphosphate  (cytosol)
   Genes: WP_038370292.1

Vitamin B6 metabolism
1. Pyridoxine oxidase (PYDXNO), EC 1.4.3.5
   O2 + Pyridoxine => Hydrogen peroxide + Pyridoxal  (cytosol)
   Genes: WP_038374583.1

Pyridoxine Metabolism
1. Pyridoxal oxidase (PYDXO), EC 1.4.3.5
   2 Hydrogen peroxide + Pyridoxamine => 2 H2O + Ammonium + 0.5 O2 + Pyridoxal  (cytosol)
   Genes: WP_038374583.1

Raffinose Metabolism
1. Raffinose hydrolyzing enzyme (RAFH), EC 3.2.1.26
   H2O + Raffinose => D-Fructose + Melibiose  (cytosol)
   Genes: WP_051486794.1

Secondary transporters
1. D sorbitol transport in via proton symport (SBTt2)
   H+ [extracellular space] + D-Sorbitol [extracellular space] => H+ [cytosol] + D-Sorbitol [cytosol]
   Genes: WP_084148662.1

Cofactor Metabolism
1. SHCHCS
   Isochorismate + Succinic semialdehyde => 2-Succinyl-6-hydroxy-2,4-cyclohexadiene-1-carboxylate + Pyruvate  (cytosol)
   Genes: WP_084148312.1
2. SHCHF2
   Fe2+ + Sirohydrochlorin 2 => 2 H+ + Siroheme  (cytosol)
   Genes: WP_038370417.1

Glycogen and sucrose metabolism
1. Sucrose phosphate synthase (SPS), EC 2.4.1.14
   D-Fructose 6-phosphate + UDPglucose => H+ + Sucrose 6-phosphate + UDP  (cytosol)

Oxidoreduction of electron transfer metabolites
1. Succinyl-coA reductase (NADPH) (SSCOARy), EC 1.2.1.76
   H+ + NADPH + Succinyl-CoA <=> CoA + NADP+ + Succinic semialdehyde  (cytosol)
   Genes: WP_038374623.1

SUCC transport
1. Succinate transport via ABC system (SUCCabc)
   ATP [cytosol] + H2O [cytosol] + Succinate [extracellular space] => ADP [cytosol] + H+ [cytosol] + Phosphate [cytosol] + Succinate [cytosol]
   Genes: WP_084148370.1

SUC transport
1. Sucrose transport in via ABC transport (SUCRabc)
   ATP [cytosol] + H2O [cytosol] + Sucrose [extracellular space] => ADP [cytosol] + H+ [cytosol] + Phosphate [cytosol] + Sucrose [cytosol]

Lipopolysaccharide biosynthesis
1. DTDP-4-dehydrorhamnose reductase (TDPDRRr), EC 1.1.1.133
   DTDP-L-rhamnose + NADP+ <=> DTDP-4-dehydro-6-deoxy-L-mannose + H+ + NADPH  (cytosol)
   Genes: WP_038371967.1

Cofactor and Prosthetic Group Metabolism
1. Hydrogen peroxide reductase (thioredoxin) (THIORDXi), EC 1.11.1.16
   Hydrogen peroxide + Reduced thioredoxin => 2 H2O + Oxidized thioredoxin  (cytosol)
   Genes: WP_038371784.1 or (WP_038370359.1 and WP_038374237.1)

Tryptophan metabolism
1. Tryptophan transaminase (TRPTA), EC 2.6.1.27
   2-Oxoglutarate + L-Tryptophan <=> L-Glutamate + Indolepyruvate  (cytosol)
   Genes: WP_038370948.1 or WP_038372369.1 or WP_084148471.1

Aminosugar metabolism
1. UDP-N-acetyl-D-glucosamine 2-epimerase (Hydrolysis) (UAG2EMA), EC 5.1.3.7
   H2O + UDP-N-acetyl-D-glucosamine => N-Acetyl-D-mannosamine + H+ + UDP  (cytosol)
   Genes: WP_038371983.1 or WP_038372849.1